A KEGG organism pathway
Organism: Neodiprion fabricii (Eukaryotes > Animals > Insects > Hymenoptera)
Derived from the reference map by orthology, which does not show that the pathway is active here.

## Genes
  Irbp (124183919): X-ray repair cross-complementing protein 6 isoform X1 [K10884]
  124185861: X-ray repair cross-complementing protein 5-like [K10885]
  124179538: DNA-dependent protein kinase catalytic subunit-like [K06642; EC 2.7.11.1]
  124186035: DNA repair protein XRCC4-like [K10886]
  rad50 (124175173): DNA repair protein RAD50-like [K10866; EC 3.6.-.-]
  mre11 (124185561): double-strand break repair protein MRE11 isoform X1 [K10865]
  Fen1 (124177796): flap endonuclease 1 [K04799; EC 3.1.-.-]

This pathway is Non-homologous end-joining - Neodiprion fabricii.
KEGG pathway nfb03450
Class: Genetic Information Processing > Replication and repair

Nonhomologous end joining (NHEJ) eliminates DNA double-strand breaks (DSBs) by direct ligation. NHEJ involves binding of the KU heterodimer to double-stranded DNA ends, recruitment of DNA-PKcs (MRX complex in yeast), processing of ends, and recruitment of the DNA ligase IV (LIG4)-XRCC4 complex, which brings about ligation. A recent study shows that bacteria accomplish NHEJ using just two proteins (Ku and DNA ligase), whereas eukaryotes require many factors. NHEJ repairs DSBs at all stages of the cell cycle, bringing about the ligation of two DNA DSBs without the need for sequence homology, and so is error-prone.
